One subsystem of EMBL GEMs Bartonella grahamii as4aup, a genome-scale metabolic model of Bartonella grahamii as4aup: 4 reactions and 2 genes.
The model file names no subsystems; reactions are grouped by the subsystem or pathway that their identifiers have in BiGG, VMH, KEGG or MetaCyc, so a group may be only a fragment of its pathway.

reaction | equation | compartment | EC | gene rule | PMID
4 hydroxyphenylacetate 3 monooxygenase FADH2 | Flavin adenine dinucleotide reduced + O2 + 4-Hydroxyphenylacetate -> Flavin adenine dinucleotide oxidized + H2O + 3-4-Dihydroxyphenylacetate | cytosol | 1.14.14.9 | WP_015857081.1 | -
3 4 dihydroxyphenylacetate 2 3 dioxygenase | O2 + 3-4-Dihydroxyphenylacetate -> H+ + 2-Hydroxy-5-carboxymethylmuconate-Semialdehyde | cytosol | 1.13.11.15 | - | -
5 carboxymethyl 2 hydroxymuconate delta isomerase | 5-Carboxymethyl-2-hydroxymuconate -> 5-Carboxy-2-oxohept-3-enedioate | cytosol | 5.3.3.10 | - | -
5 carboxy 2 oxohept 3 enedioate decarboxylation | H+ + 5-Carboxy-2-oxohept-3-enedioate -> CO2 + 2-Hydroxyhepta-2-4-dienedioate | cytosol | - | WP_015856605.1 | -

Genes: WP_015857081.1, WP_015856605.1

Subsystem: 4 hydroxyphenylacetate catabolism